One subsystem of AGORA2 Bifidobacterium longum ERR2221351, a genome-scale metabolic model of Bifidobacterium longum ERR2221351, version 2.01: 13 reactions and 6 genes.

1. aconitase (half-reaction A, Citrate hydro-lyase), EC 4.2.1.3
   Citrate <=> cis-Aconitate + H2O  (cytosol)
   Genes: ERR2221351.contigs.RAST.CDS.1045 and unknown gene

2. aconitase (half-reaction B, Isocitrate hydro-lyase), EC 4.2.1.3
   cis-Aconitate + H2O <=> Isocitrate  (cytosol)
   Genes: unknown gene and ERR2221351.contigs.RAST.CDS.1045

3. Oxaloacetate synthase, reversible, EC 2.3.3.1, 2.3.3.3, 4.1.3.7
   Citrate + CoA + H+ <=> Acetyl-CoA + H2O + Oxaloacetate  (cytosol)
   Genes: ERR2221351.contigs.RAST.CDS.1836

4. Malate Dehydrogenase, EC 1.1.1.299, 1.1.1.37
   L-malate + NAD+ <=> H+ + NADH + Oxaloacetate  (cytosol)

5. phosphoenolpyruvate carboxykinase, EC 4.1.1.49
   ATP + Oxaloacetate => ADP + CO2 + Phosphoenolpyruvate  (cytosol)

6. succinate dehyrdogenase, EC 1.3.99.1
   FADH2 + Ubiquinone-8 <=> FAD + Ubiquinol-8  (cytosol)
   Genes: ERR2221351.contigs.RAST.CDS.1463 and ERR2221351.contigs.RAST.CDS.1464

7. fumarate reductase, EC 1.3.99.1
   Fumarate + Menaquinol 8 => Menaquinone 8 + Succinate  (cytosol)
   Genes: ERR2221351.contigs.RAST.CDS.1463 or (ERR2221351.contigs.RAST.CDS.1463 and ERR2221351.contigs.RAST.CDS.1464)

8. succinate dehydrogenase, EC 1.3.5.2
   FAD + Succinate <=> FADH2 + Fumarate  (cytosol)
   Genes: unknown gene and ERR2221351.contigs.RAST.CDS.1463 and ERR2221351.contigs.RAST.CDS.1464

9. fumarate reductase, EC 1.3.99.1
   2-Demethylmenaquinol 8 + Fumarate => 2-Demethylmenaquinone 8 + Succinate  (cytosol)
   Genes: ERR2221351.contigs.RAST.CDS.1463 or (ERR2221351.contigs.RAST.CDS.1464 and ERR2221351.contigs.RAST.CDS.1463)

10. succinate dehydrogenase (irreversible), EC 1.3.5.2
   Ubiquinone-8 + Succinate => Fumarate + Ubiquinol-8  (cytosol)
   Genes: ERR2221351.contigs.RAST.CDS.1463 or (ERR2221351.contigs.RAST.CDS.1464 and ERR2221351.contigs.RAST.CDS.1463)

11. fumarate reductase, EC 1.3.99.1
   Fumarate + Ubiquinol-8 => Ubiquinone-8 + Succinate  (cytosol)

12. succinyl-CoA synthetase (ADP-forming), EC 6.2.1.5
   ATP + CoA + Succinate <=> ADP + phosphate + Succinyl-CoA  (cytosol)
   Genes: ERR2221351.contigs.RAST.CDS.437 and ERR2221351.contigs.RAST.CDS.438

13. Fumarase, EC 4.2.1.2
   Fumarate + H2O <=> L-malate  (cytosol)

Genes: ERR2221351.contigs.RAST.CDS.1045, ERR2221351.contigs.RAST.CDS.1463, ERR2221351.contigs.RAST.CDS.1464, ERR2221351.contigs.RAST.CDS.1836, ERR2221351.contigs.RAST.CDS.437, ERR2221351.contigs.RAST.CDS.438

Subsystem: Citric acid cycle